Organism: Rattus norvegicus (translated from human by orthology)

Regulation collected from pathway and interaction resources:
A6HC66 regulates transcription of [this gene product] [HTRIdb; PMID 19828020]
Yy1 represses transcription of [this gene product] [TFactS; PMID 17438126]
Phosphorylation at Ser118 by Prkaa1 [PhosphoSite]
Binding partners, no direction known: A0A8J8XJV6 [BioGRID, HINT, HPRD; PMID 7103951, 24333682, 33961781]; Tnnt1 [HPRD, HuRI; PMID 9448267, 9724539]; Trim63 [HINT, Lit-BM-17, SPIKE; PMID 15967462, 18157088]

Target: Tnni2
Identifier: P27768
Protein name: Troponin I, fast skeletal muscle